Organism: Ostreococcus lucimarinus. PlantSEED functional roles with their genes and reactions; genes were assigned by protein similarity to curated Arabidopsis enzymes.

Glycerol-3-phosphate dehydrogenase [NAD+] (EC 1.1.1.8)
  genes: 13848, 31319
  NAD + Glycerol-3-phosphate <=> NADH + H+ + Glycerone-phosphate
Glycerol-3-phosphate acyltransferase (EC 2.3.1.15)
  genes: 51690, 30035, 119500
  Glycerol-3-phosphate + Acyl-[acyl-carrier protein] <=> ACP + ACYL-SN-GLYCEROL-3P
  Glycerol-3-phosphate + Palmitoyl-CoA <=> CoA + 1-Palmitoylglycerol 3-phosphate
  Glycerol-3-phosphate + strcoa <=> CoA + 1-octadecanoyl-sn-glycerol 3-phosphate
1-acyl-sn-glycerol-3-phosphate acyltransferase (EC 2.3.1.51)
  genes: 32744
  Acyl-[acyl-carrier protein] + ACYL-SN-GLYCEROL-3P <=> ACP + L-PHOSPHATIDATE
  Palmitoyl-CoA + 1-Palmitoylglycerol 3-phosphate <=> CoA + dipalmitoyl phosphatidate
Phosphatidate cytidylyltransferase (EC 2.7.7.41)
  genes: 37424, 32481
  CTP + H+ + dipalmitoyl phosphatidate <=> PPi + CDP-1,2-dipalmitoylglycerol
  CTP + H+ + 1,2-(9Z-octadecenoyl)-sn-glycero-3-phosphate <=> PPi + CDP-1,2-dioctadecenoylglycerol
CDP-diacylglycerol--glycerol-3-phosphate 3-phosphatidyltransferase (EC 2.7.8.5)
  genes: 39077
  Glycerol-3-phosphate + CDP-1,2-dipalmitoylglycerol <=> CMP + H+ + 1,2-dipalmitoyl-phosphatidylglycerol-phosphate
  Glycerol-3-phosphate + CDP-1-18:1(9Z)-2-16:0-glycerol <=> CMP + H+ + phosphatidylglycerophosphate (1-18:1(9Z), 2-16:1)

PlantSEED subsystem: Phosphatidylglycerol biosynthesis.
Class: Lipids
MetaCyc pathways covered: CDP-diacylglycerol biosynthesis I; CDP-diacylglycerol biosynthesis II; phosphatidylglycerol biosynthesis I (plastidic); phosphatidylglycerol biosynthesis II (non-plastidic)